Organism: Ichthyenterobacterium magnum. Proteins placed by automatic annotation (unreviewed entries).

Sub-pathway: dUMP from dCTP (dUTP route)
Step 2 of 2: dUTP diphosphatase (EC 3.6.1.23). Genes: dut (BXY80_0966, A0A420DXG3)
  dUTP + H2O = dUMP + diphosphate + H(+) [RHEA:10248]

Pathway: dUMP biosynthesis (pyrimidine metabolism) in Ichthyenterobacterium magnum.
